phosphatidylcholine acyl editing

Organism: Brachypodium distachyon
Source: BrachypodiumCyc table of 20230103 (computationally predicted pathway/genome database)

Reactions in order:
1. a phosphatidylcholine + H2O => a 1-lysophosphatidylcholine + a fatty acid + H+ (EC 3.1.1.32; PHOSPHOLIPASE-A1-RXN)
   enzyme: phospholipase A1, encoded by Bradi1g18490, Bradi1g26060, Bradi1g62520, Bradi2g15752, Bradi2g15760, Bradi2g24270, Bradi2g25570, Bradi2g26660, Bradi2g27340, Bradi2g45260, Bradi2g45270, Bradi2g45300, Bradi2g47970, Bradi2g56310, Bradi2g57760, Bradi2g60110, Bradi3g13467, Bradi3g14850, Bradi3g36540, Bradi3g50230, Bradi3g50430, Bradi4g11330, Bradi4g20220, Bradi4g20230, Bradi4g31060, Bradi4g35000, Bradi5g21757
2. a phosphatidylcholine + H2O => a 2-lysophosphatidylcholine + a fatty acid + H+ (EC 3.1.1.4; PHOSPHOLIPASE-A2-RXN)
   enzyme: phosphatidylcholine sn-2 acylhydrolase, encoded by Bradi1g00300, Bradi1g06610, Bradi1g09840, Bradi1g11120, Bradi1g13940, Bradi1g19130, Bradi1g27430, Bradi1g32620, Bradi1g60580, Bradi1g67460, Bradi1g67810, Bradi2g19520, Bradi2g24270, Bradi2g56310, Bradi3g16217, Bradi3g37980, Bradi3g37990, Bradi3g38290, Bradi3g38310, Bradi3g50230, Bradi3g58870, Bradi3g60710, Bradi4g01990, Bradi4g13670, Bradi4g16650, Bradi4g31060, Bradi4g32370
3. a phosphatidylcholine + coenzyme A <=> an acyl-CoA + a 2-lysophosphatidylcholine (EC 2.3.1.23; 2.3.1.23-RXN)
   enzyme: 1-acylglycerophosphocholine O-acyltransferase, encoded by Bradi2g59710, Bradi3g51577, Bradi3g58870, Bradi5g25400
   follows step 1
4. a long-chain fatty acid + coenzyme A + ATP => a long-chain fatty acyl-CoA + diphosphate + AMP (EC 6.2.1.3; RXN-7904)
   enzyme: Very long-chain acyl-CoA synthetase, encoded by Bradi1g48780, Bradi2g38490, Bradi2g45460, Bradi2g50557, Bradi3g03730, Bradi3g05750, Bradi3g52350, Bradi3g56045, Bradi4g08820, Bradi4g16280, Bradi4g24280, Bradi4g26610, Bradi4g41590, Bradi4g42950, Bradi4g44540, Bradi5g04760
   follows step 2, 1

Genes (69): Bradi1g18490, Bradi1g26060, Bradi1g62520, Bradi2g15752, Bradi2g15760, Bradi2g24270, Bradi2g25570, Bradi2g26660, Bradi2g27340, Bradi2g45260, Bradi2g45270, Bradi2g45300, Bradi2g47970, Bradi2g56310, Bradi2g57760, Bradi2g60110, Bradi3g13467, Bradi3g14850, Bradi3g36540, Bradi3g50230, Bradi3g50430, Bradi4g11330, Bradi4g20220, Bradi4g20230, Bradi4g31060, Bradi4g35000, Bradi5g21757, Bradi1g00300, Bradi1g06610, Bradi1g09840, Bradi1g11120, Bradi1g13940, Bradi1g19130, Bradi1g27430, Bradi1g32620, Bradi1g60580, Bradi1g67460, Bradi1g67810, Bradi2g19520, Bradi3g16217, Bradi3g37980, Bradi3g37990, Bradi3g38290, Bradi3g38310, Bradi3g58870, Bradi3g60710, Bradi4g01990, Bradi4g13670, Bradi4g16650, Bradi4g32370, Bradi2g59710, Bradi3g51577, Bradi5g25400, Bradi1g48780, Bradi2g38490, Bradi2g45460, Bradi2g50557, Bradi3g03730, Bradi3g05750, Bradi3g52350, Bradi3g56045, Bradi4g08820, Bradi4g16280, Bradi4g24280, Bradi4g26610, Bradi4g41590, Bradi4g42950, Bradi4g44540, Bradi5g04760

Identifier: PWY-6803
Pathway class: Fatty Acid and Lipid Biosynthesis
Linked pathways: a long-chain fatty acyl-CoA -> diacylglycerol and triacylglycerol biosynthesis; an acyl-CoA -> diacylglycerol and triacylglycerol biosynthesis
Evidence in the reference record: computational

Summary (from the reference record of this pathway):
Triacyglycerols (TAG) from vegetable oils are a major source of essential fatty acids in human diet, namely polyunsaturated fatty acids (PUFA) linoleate (18:2) and linolenate (18:3). In oilseeds, TAG is synthesized via the Kennedy pathway, where the precursor diacylglycerol (DAG) is de novo synthesized from glycerol-3-phosphate. In addition to the Kennedy pathway, there are several other paths supplying DAG for TAG biosynthesis during seed development in plants [PMID 19329563]. They involve a reverse activity of CDP-choline:1,2-diacylglycerol cholinephosphotransferas, and/or a novel enzyme phosphatidylcholine:diacylglycerol cholinephosphotransferase. Since further desaturation of 18:1 to form 18:2 and 18:3 occurs mainly in phosphatidylcholine (PC), these alternative paths can provide PC-derived DAG species which are enriched in PUFA for TAG synthesis. Further more, an acyl editing (acyl exchange) mechanism also exists that can further enrich PUFA in oilseed TAG [PMID 19329563]. Acyl exchange between acyl-CoA and PC has been detected in a number of plant species including microsomal preparations of developing safflower cotyledons [PMID 6497849] and developing soybean embryos [PMID 19329563]. Further experiments are required to reveal whether a reverse activity of acyl-CoA:lysophosphatidylcholine acyltransferase (LPCAT, 2.3.1.23) or a phospholipase A (3.1.1.4, 3.1.1.32), or both are involved in acyl-CoA and lysophosphatidylcholine generation [PMID 19329563]. In either case, PC-derived acyl-CoAs, which are rich in PUFA, can feed into the Kennedy pathway for TAG synthesis. Lysophosphatidylcholines can be converted back to PC to replenish the PC pool by the forward reaction of 2.3.1.23. In addition, in the forward reaction de novo synthesized acyl-CoAs can be incorporated into PC.
